Organism: Homo sapiens

Predicted complexes listed under this subunit:
[this subunit], ITGB5, CACNA2D1, MFGE8 [hu.MAP3]
KRT14, [this subunit], KRT3, KRT5 [Havugimana2012]
[this subunit], KRT3, PTPN1, SHMT1, MCAT [Havugimana2012]
[this subunit], ITGB5, IDUA, CACNA2D1, MFGE8, LAMB3, PCSK9, TOR3A [hu.MAP3]

Subunit: ITGAV